Glycine, serine and threonine metabolism - Mycolicibacterium gadium
KEGG pathway mgad00260
Organism: Mycolicibacterium gadium (Prokaryotes > Bacteria > Actinomycetota > Mycolicibacterium)
Derived from the reference map by orthology, which does not show that the pathway is active here.
Class: Metabolism > Amino acid metabolism

Threonine biosynthesis, aspartate => homoserine => threonine (module M00018, complete in this genome):
1) L-Aspartate => 4-Phospho-L-aspartate. ATP + L-Aspartate <=> ADP + 4-Phospho-L-aspartate (R00480, EC 2.7.2.4). Catalysed by aspartate kinase: ask (MGAD_39200).
2) 4-Phospho-L-aspartate => L-Aspartate 4-semialdehyde. L-Aspartate 4-semialdehyde + Orthophosphate + NADP+ <=> 4-Phospho-L-aspartate + NADPH + H+ (R02291, EC 1.2.1.11). Catalysed by aspartate-semialdehyde dehydrogenase: asd (MGAD_39190).
3) L-Aspartate 4-semialdehyde <=> L-Homoserine. L-Homoserine + NAD+ <=> L-Aspartate 4-semialdehyde + NADH + H+ (R01773, EC 1.1.1.3). Catalysed by homoserine dehydrogenase: MGAD_55280. Alternatively: L-Homoserine + NADP+ <=> L-Aspartate 4-semialdehyde + NADPH + H+ (R01775, EC 1.1.1.3). Catalysed by homoserine dehydrogenase: MGAD_55280.
4) L-Homoserine => O-Phospho-L-homoserine. ATP + L-Homoserine <=> ADP + O-Phospho-L-homoserine (R01771, EC 2.7.1.39). Catalysed by homoserine kinase: thrB (MGAD_55300).
5) O-Phospho-L-homoserine => L-Threonine. O-Phospho-L-homoserine + H2O <=> L-Threonine + Orthophosphate (R01466, EC 4.2.3.1). Catalysed by threonine synthase: thrC (MGAD_55290).

Ectoine biosynthesis, aspartate => ectoine (module M00033, complete in this genome):
1) L-Aspartate => 4-Phospho-L-aspartate. Reaction R00480 (ask), as in step 1 of module M00018.
2) 4-Phospho-L-aspartate => L-Aspartate 4-semialdehyde. Reaction R02291 (asd), as in step 2 of module M00018.
3) L-Aspartate 4-semialdehyde => L-2,4-Diaminobutanoate. L-Glutamate + L-Aspartate 4-semialdehyde <=> 2-Oxoglutarate + L-2,4-Diaminobutanoate (R06977, EC 2.6.1.76). Catalysed by diaminobutyrate-2-oxoglutarate transaminase: ectB (MGAD_30320).
4) L-2,4-Diaminobutanoate => N(gamma)-Acetyldiaminobutyrate. L-2,4-Diaminobutanoate + Acetyl-CoA <=> N(gamma)-Acetyldiaminobutyrate + CoA (R06978, EC 2.3.1.178). Catalysed by L-2,4-diaminobutyric acid acetyltransferase: ectA (MGAD_30310).
5) N(gamma)-Acetyldiaminobutyrate => Ectoine. N(gamma)-Acetyldiaminobutyrate <=> H2O + Ectoine (R06979, EC 4.2.1.108). Catalysed by L-ectoine synthase: ectC (MGAD_30330).

Serine biosynthesis, glycerate-3P => serine (module M00020, complete in this genome):
1) 3-Phospho-D-glycerate <=> 3-Phosphonooxypyruvate. 3-Phospho-D-glycerate + NAD+ <=> 3-Phosphonooxypyruvate + NADH + H+ (R01513, EC 1.1.1.95). Catalysed by D-3-phosphoglycerate dehydrogenase / 2-oxoglutarate reductase: serA (MGAD_18310), MGAD_20650, serA2 (MGAD_27610).
2) 3-Phosphonooxypyruvate <=> O-Phospho-L-serine. O-Phospho-L-serine + 2-Oxoglutarate <=> 3-Phosphonooxypyruvate + L-Glutamate (R04173, EC 2.6.1.52). Catalysed by phosphoserine aminotransferase: serC (MGAD_34720).
3) O-Phospho-L-serine => L-Serine. O-Phospho-L-serine + H2O <=> L-Serine + Orthophosphate (R00582, EC 3.1.3.3). Catalysed by phosphoserine phosphatase: serB (MGAD_18850).

Betaine biosynthesis, choline => betaine (module M00555, complete in this genome):
1) Choline => Betaine aldehyde. Choline + Oxygen + 2 Reduced ferredoxin + 2 H+ <=> Betaine aldehyde + 2 H2O + 2 Oxidized ferredoxin (R07409, EC 1.14.15.7). Catalysed by choline monooxygenase: MGAD_22070.
2) Betaine aldehyde => Betaine. Betaine aldehyde + NAD+ + H2O <=> Betaine + NADH + 2 H+ (R02565, EC 1.2.1.8). Catalysed by betaine-aldehyde dehydrogenase: MGAD_13670, MGAD_26040. Alternatively: Betaine aldehyde + NADP+ + H2O <=> Betaine + NADPH + 2 H+ (R02566, EC 1.2.1.8). Catalysed by betaine-aldehyde dehydrogenase: MGAD_13670, MGAD_26040.

Glycine cleavage system (module M00621, complete in this genome):
1) Glycine + Lipoylprotein <=> [Protein]-S8-aminomethyldihydrolipoyllysine + CO2 (R03425, EC 1.4.4.2). Catalysed by glycine cleavage system P protein (glycine dehydrogenase): gcvP (MGAD_07580).
2) [Protein]-S8-aminomethyldihydrolipoyllysine + Tetrahydrofolate <=> Dihydrolipoylprotein + 5,10-Methylenetetrahydrofolate + Ammonia (R04125, EC 2.1.2.10). Catalysed by glycine cleavage system T protein (aminomethyltransferase): gcvT (MGAD_04230).
3) Dihydrolipoylprotein => Lipoylprotein. Dihydrolipoylprotein + NAD+ <=> Lipoylprotein + NADH + H+ (R03815, EC 1.8.1.4). Catalysed by dihydrolipoyl dehydrogenase: lpdA (MGAD_48890).
4) From the substrate of step 2: Glycine + Tetrahydrofolate => Ammonia + 5,10-Methylenetetrahydrofolate. Glycine + Tetrahydrofolate + NAD+ <=> 5,10-Methylenetetrahydrofolate + Ammonia + CO2 + NADH + H+ (R01221, EC 1.4.1.27). Catalysed by glycine cleavage system P protein (glycine dehydrogenase): gcvP; dihydrolipoyl dehydrogenase: lpdA; glycine cleavage system T protein (aminomethyltransferase): gcvT; glycine cleavage system H protein: gcvH (MGAD_07530).

Cysteine biosynthesis, homocysteine + serine => cysteine (module M00338, complete in this genome):
1) L-Serine + L-Homocysteine => L-Cystathionine. L-Serine + L-Homocysteine <=> L-Cystathionine + H2O (R01290, EC 4.2.1.22). Catalysed by cystathionine beta-synthase: MGAD_29930.
2) L-Cystathionine <=> L-Cysteine. L-Cystathionine + H2O <=> L-Cysteine + Ammonia + 2-Oxobutanoate (R01001, EC 4.4.1.1). Catalysed by cystathionine gamma-lyase: MGAD_18160.

Further reactions:
* Glycine <=> L-Serine. 5,10-Methylenetetrahydrofolate + Glycine + H2O <=> Tetrahydrofolate + L-Serine (R00945, EC 2.1.2.1). Catalysed by glycine hydroxymethyltransferase: glyA (MGAD_29730).
* L-Serine => Pyruvate. L-Serine <=> Pyruvate + Ammonia (R00220, EC 4.3.1.19). Catalysed by threonine dehydratase: ilvA (MGAD_11360).
* Ectoine => 5-Hydroxyectoine. Ectoine + 2-Oxoglutarate + Oxygen <=> 5-Hydroxyectoine + Succinate + CO2 (R08050, EC 1.14.11.55). Catalysed by ectoine hydroxylase: thpD (MGAD_30340).
* L-Threonine <=> Glycine. L-Threonine <=> Glycine + Acetaldehyde (R00751, EC 4.1.2.48). Catalysed by threonine aldolase: MGAD_39630.
* Aminoacetone => Methylglyoxal. Aminoacetone + H2O + Oxygen <=> Methylglyoxal + Ammonia + Hydrogen peroxide (R02529, EC 1.4.3.21, 1.4.3.4). Catalysed by monoamine oxidase: MGAD_24060, MGAD_29290, MGAD_39760; primary-amine oxidase: MGAD_09930.
* Glycine <=> L-Allothreonine. L-Allothreonine <=> Glycine + Acetaldehyde (R06171, EC 4.1.2.48). Catalysed by threonine aldolase: MGAD_39630.
* L-Threonine => 2-Oxobutanoate. L-Threonine <=> 2-Oxobutanoate + Ammonia (R00996, EC 4.3.1.19). Catalysed by threonine dehydratase: ilvA.
* L-Serine => L-Cysteine. L-Serine + Hydrogen sulfide <=> L-Cysteine + H2O (R00891, EC 4.2.1.22). Catalysed by cystathionine beta-synthase: MGAD_29930.
* L-Serine => Phosphatidylserine. CDP-diacylglycerol + L-Serine <=> CMP + Phosphatidylserine (R01800, EC 2.7.8.8). Catalysed by CDP-diacylglycerol---serine O-phosphatidyltransferase: MGAD_48510.
* L-Serine => L-Tryptophan. L-Serine + Indoleglycerol phosphate <=> L-Tryptophan + D-Glyceraldehyde 3-phosphate + H2O (R02722, EC 4.2.1.20). Catalysed by tryptophan synthase alpha chain: trpA (MGAD_10950); tryptophan synthase beta chain: trpB (MGAD_10960).
* D-Glycerate => 2-Phospho-D-glycerate. D-Glycerate + ATP <=> 2-Phospho-D-glycerate + ADP (R08572, EC 2.7.1.165). Catalysed by glycerate 2-kinase: MGAD_17130.
* 2-Phospho-D-glycerate <=> 3-Phospho-D-glycerate (R01518, EC 5.4.2.11). Catalysed by 2,3-bisphosphoglycerate-dependent phosphoglycerate mutase: gpmA (MGAD_49170).

Modules complete in this genome:
* Serine biosynthesis, glycerate-3P => serine (M00020)
* Ectoine biosynthesis, aspartate => ectoine (M00033)
* Cysteine biosynthesis, homocysteine + serine => cysteine (M00338)
* Threonine biosynthesis, aspartate => homoserine => threonine (M00018)
* Betaine biosynthesis, choline => betaine (M00555)
* Glycine cleavage system (M00621)
